Organism: Rosa chinensis

Inferred computationally, by protein orthology, from the curated rice pathway; names of forms and residue numbers follow that pathway's proteins.

Steps (the source gives no order; links and order are inferred where one step's product is used by another):

Step 1: (1->4)-beta-D-xylan [Golgi lumen]->(1->4)-beta-D-xylan (n+1) [Golgi lumen]
Equation: (1->4)-beta-D-xylan + UDP-Xyl => (1->4)-beta-D-xylan (n+1) + UDP
Location: Golgi lumen
Catalyst: glycotransferase family GT43, 1,4-beta-D-xylan synthase activity (EC 2.4.2.24)
Where:
  UDP-Xyl = UDP-alpha-D-xylose(2-)
  (1->4)-beta-D-xylan (n+1) = (1->4)-beta-D-xylan
  glycotransferase family GT43 = any of LOC112178774, LOC112174602, LOC112193073
Next: step 2

Step 2: (1->4)-beta-D-xylan (n+1) [Golgi lumen]->glucuronoxylan [Golgi lumen]
Equation: (1->4)-beta-D-xylan (n+1) + UDP-GlcA => glucuronoxylan + UDP
Location: Golgi lumen
Catalyst: LOC112174671, glucuronoxylan glucuronosyltransferase activity
Where:
  UDP-GlcA = UDP-alpha-D-glucuronate(3-)

Members (4): LOC112174602, LOC112174671, LOC112178774, LOC112193073

These steps make up the pathway: Xylan biosynthesis
Plant Reactome R-RCH-5654909; GO: xylan biosynthetic process (GO:0045492)

Parent pathway: Carbohydrate metabolism